A KEGG organism pathway
Organism: Planococcus plakortidis (Prokaryotes > Bacteria > Bacilli > Planococcus)
Derived from the reference map by orthology, which does not show that the pathway is active here.

Reaction sequence 1 (genes listed for only part of it):
1) D-Glucose 1-phosphate => UDP-glucose. UTP + D-Glucose 1-phosphate <=> Diphosphate + UDP-glucose (R00289, EC 2.7.7.9). Catalysed by UTP--glucose-1-phosphate uridylyltransferase: BBI15_06970.
2) UDP-glucose => Amylose. Reaction R00292. No gene is listed for this step.
3) From the substrate of step 1: D-Glucose 1-phosphate => ADP-glucose. ATP + D-Glucose 1-phosphate <=> Diphosphate + ADP-glucose (R00948, EC 2.7.7.27). Catalysed by glucose-1-phosphate adenylyltransferase: BBI15_13430, BBI15_13435.
4) ADP-glucose => Amylose. ADP-glucose + Amylose <=> ADP + Amylose (R02421, EC 2.4.1.21). Catalysed by starch synthase: BBI15_13440.
5) Amylose <=> Starch (R02110, EC 2.4.1.18). Catalysed by 1,4-alpha-glucan branching enzyme: BBI15_13425.

Reaction sequence 2:
1) Starch => D-Glucose 1-phosphate. Starch + Orthophosphate <=> Amylose + D-Glucose 1-phosphate (R02111, EC 2.4.1.1). Catalysed by glycogen phosphorylase: BBI15_13445.
2) D-Glucose 1-phosphate <=> D-Glucose 6-phosphate (R08639, EC 5.4.2.2). Catalysed by phosphoglucomutase: BBI15_00870.

Further reactions:
* D-Glucose => D-Glucose 6-phosphate. ATP + D-Glucose <=> ADP + D-Glucose 6-phosphate (R00299, EC 2.7.1.2). Catalysed by glucokinase: BBI15_00095.
* D-Glucose 6-phosphate <=> D-Fructose 6-phosphate (R00771, EC 5.3.1.9). Catalysed by glucose-6-phosphate isomerase: BBI15_00125.
* Starch <=> Dextrin + Maltose (R02112, EC 3.2.1.133). Catalysed by cyclomaltodextrinase / maltogenic alpha-amylase / neopullulanase: BBI15_10070.
* Maltose => D-Glucose. Maltose + H2O <=> 2 D-Glucose (R00028, EC 3.2.1.20). Catalysed by alpha-glucosidase: BBI15_00120, BBI15_00135.
* Maltose 6'-phosphate => Maltose. Maltose 6'-phosphate + H2O <=> Maltose + Orthophosphate (R10486, EC 3.1.3.90). Catalysed by maltose 6'-phosphate phosphatase: BBI15_15390.
* Dextrin => D-Glucose. Dextrin + H2O <=> D-Glucose + Dextrin (R01791, EC 3.2.1.10). Catalysed by oligo-1,6-glucosidase: BBI15_00090.
* Cyclomaltodextrin => Maltodextrin. Cyclomaltodextrin + H2O <=> Maltodextrin (R03122, EC 3.2.1.54). Catalysed by cyclomaltodextrinase / maltogenic alpha-amylase / neopullulanase: BBI15_10070.
* Maltodextrin => Maltose. Maltodextrin + H2O <=> Maltose (R11262, EC 3.2.1.133). Catalysed by cyclomaltodextrinase / maltogenic alpha-amylase / neopullulanase: BBI15_10070.
* Sucrose 6'-phosphate => Sucrose. Sucrose 6'-phosphate + H2O <=> Sucrose + Orthophosphate (R00805, EC 3.1.3.24). Catalysed by sucrose-6-phosphatase: BBI15_14410.
* Sucrose => D-Glucose + D-Fructose. Sucrose + H2O <=> D-Fructose + D-Glucose (R00801, EC 3.2.1.10, 3.2.1.20, 3.2.1.26). Catalysed by oligo-1,6-glucosidase: BBI15_00090; alpha-glucosidase: BBI15_00120, BBI15_00135; beta-fructofuranosidase: BBI15_07795.
* D-Fructose => D-Fructose 6-phosphate. ATP + D-Fructose <=> ADP + D-Fructose 6-phosphate (R00760, EC 2.7.1.4). Catalysed by fructokinase: BBI15_07790, BBI15_09435.
* Sucrose 6-phosphate => D-Fructose + D-Glucose 6-phosphate. Sucrose 6-phosphate + H2O <=> D-Fructose + D-Glucose 6-phosphate (R03921, EC 3.2.1.26). Catalysed by beta-fructofuranosidase: BBI15_07795.
* Isomaltose => D-Glucose. Isomaltose + H2O <=> alpha-D-Glucose + D-Glucose (R01718, EC 3.2.1.10). Catalysed by oligo-1,6-glucosidase: BBI15_00090.

Name of this pathway: Starch and sucrose metabolism - Planococcus plakortidis
KEGG pathway ppla00500
Class: Metabolism > Carbohydrate metabolism

Modules complete in this genome:
* Glycogen biosynthesis, glucose-1P => glycogen/starch (M00854)
